Pyridoxine 5'-phosphate biosynthesis in Pedobacter jejuensis

Class: Cofactor biosynthesis. Proteins placed by automatic annotation (unreviewed entries).

Sub-pathway: pyridoxine 5'-phosphate from D-erythrose 4-phosphate
Step 3 of 5: phosphoserine transaminase (EC 2.6.1.52). Genes: serC (D7004_11930, A0A3N0BT58)
  4-(phosphooxy)-L-threonine + 2-oxoglutarate = (R)-3-hydroxy-2-oxo-4-phosphooxybutanoate + L-glutamate [RHEA:16573]
  O-phospho-L-serine + 2-oxoglutarate = 3-phosphooxypyruvate + L-glutamate [RHEA:14329]
Step 5 of 5: pyridoxine 5'-phosphate synthase (EC 2.6.99.2). Genes: pdxJ (D7004_14575, A0A3N0BRL5)
  3-amino-2-oxopropyl phosphate + 1-deoxy-D-xylulose 5-phosphate = pyridoxine 5'-phosphate + phosphate + 2 H2O + H(+) [RHEA:15265]
